A KEGG organism pathway
Organism: Bifidobacterium fermentum (Prokaryotes > Bacteria > Actinomycetota > Bifidobacterium)
The steps and any description are KEGG's general ones. This genome's genes are matched to them by orthology.

[Reactions]
- Riboflavin => FMN. ATP + Riboflavin <=> ADP + FMN (R00549, EC 2.7.1.26). Catalysed by riboflavin kinase / FMN adenylyltransferase: QN062_08390.
- FMN => FAD. ATP + FMN <=> Diphosphate + FAD (R00161, EC 2.7.7.2). Catalysed by riboflavin kinase / FMN adenylyltransferase: QN062_08390.
- FMN => Reduced FMN. Reduced FMN + NADP+ <=> FMN + NADPH + H+ (R05706, EC 1.5.1.38). Catalysed by FMN reductase: QN062_05445; FMN reductase (NADPH): QN062_05795.
- Prenol => Dimethylallyl phosphate. Prenol + ATP <=> Dimethylallyl phosphate + ADP (R12897, EC 2.7.1.-). Catalysed by hydroxyethylthiazole kinase: QN062_03135.

This pathway is Riboflavin metabolism - Bifidobacterium fermentum.
KEGG pathway bfk00740
Class: Metabolism > Metabolism of cofactors and vitamins
